L-proline degradation into L-glutamate in Larkinella terrae

Class: Amino-acid degradation. Proteins placed by automatic annotation (unreviewed entries).

Sub-pathway: L-glutamate from L-proline
Step 2 of 2: L-glutamate gamma-semialdehyde dehydrogenase (EC 1.2.1.88). Genes: pruA (GJJ30_07060, A0A7K0EH09)
  L-glutamate 5-semialdehyde + NAD(+) + H2O = L-glutamate + NADH + 2 H(+) [RHEA:30235]
